Organism: Prasinoderma coloniale
Source: MapMan bin assignment (PLAZA 5.0)

Genes assigned to this bin (1):
- PRCOL_00005212

MapMan bin: Amino acid metabolism > biosynthesis > pyruvate family > pyruvate-derived amino acids > acetolactate synthase complex > regulatory subunit
Identifier: 4.1.3.2.1.2
Parent bin: Amino acid metabolism > biosynthesis > pyruvate family > pyruvate-derived amino acids > acetolactate synthase complex
